# Phenylalanine, tyrosine and tryptophan biosynthesis - Bdellovibrio bacteriopascens
KEGG pathway bdv00400
Organism: Bdellovibrio bacteriopascens (Prokaryotes > Bacteria > Bdellovibrionota > Bdellovibrio)
Derived from the reference map by orthology, which does not show that the pathway is active here.
Only part of this genome's gene assignments is listed here.
Class: Metabolism > Amino acid metabolism

## Reactions
Phenylpyruvate <=> L-Phenylalanine. L-Phenylalanine + 2-Oxoglutarate <=> Phenylpyruvate + L-Glutamate (R00694, EC 2.6.1.9). Catalysed by histidinol-phosphate aminotransferase: hisC (QJS83_12290).
3-(4-Hydroxyphenyl)pyruvate <=> L-Tyrosine. L-Tyrosine + 2-Oxoglutarate <=> 3-(4-Hydroxyphenyl)pyruvate + L-Glutamate (R00734, EC 2.6.1.9). Catalysed by histidinol-phosphate aminotransferase: hisC.
